Organism: Prunus mume
Source: PlantRegMap
Method: promoter scan with the factor's binding motif, no further support

Genes with the motif in their promoter (248):
LOC107881318 LOC103331857 LOC103328158 LOC103336061 LOC103322675 LOC103326360 LOC103338696 LOC103344287 LOC103338958 LOC103331429 LOC103326525 LOC103340823 LOC103319316 LOC103328023 LOC103331581 LOC103341015 LOC103334417 LOC103326920 LOC103341945 LOC103336060 LOC103323639 LOC103329800 LOC103341016 LOC107880072 LOC103337651
LOC103336010 LOC103323484 LOC103333949 LOC103325967 LOC103324838 LOC107881616 LOC103325773 LOC107881465 LOC103343966 LOC103329020 LOC107881379 LOC103334204 LOC103343359 LOC103332042 LOC103341707 LOC103339061 LOC103335216 LOC103322243 LOC103334976 LOC103330090 LOC103342247 LOC107880798 LOC107881424 LOC103325040 LOC103325543
LOC107882060 LOC107881135 LOC103333664 LOC103325085 LOC103324230 LOC103340303 LOC103339842 LOC103327382 LOC107881420 LOC103325524 LOC103334571 LOC103318933 LOC103328317 LOC103339379 LOC103329417 LOC103327485 LOC103332040 LOC103332872 LOC107880316 LOC103342863 LOC103320787 LOC103330849 LOC107880900 LOC103320667 LOC103321800
LOC107880326 LOC103342478 LOC103321299 LOC103330791 LOC103341845 LOC107881335 LOC103332487 LOC103340990 LOC103320774 LOC103329939 LOC103323217 LOC103344092 LOC103336385 LOC103324708 LOC103333766 LOC103324533 LOC103319598 LOC103323272 LOC103330020 LOC103337282 LOC103320424 LOC103326815 LOC107881970 LOC107881853 LOC103340252
LOC103327747 LOC103321329 LOC103343814 LOC103337703 LOC103323325 LOC103338284 LOC103324885 LOC103322046 LOC103344185 LOC103331378 LOC103320706 LOC103338169 LOC103328265 LOC103336114 LOC107881742 LOC103338774 LOC103336634 LOC107881149 LOC103325591 LOC103330852 LOC103318752 LOC103341895 LOC103327395 LOC103331000 LOC103338036
LOC103326610 LOC103342584 LOC103328220 LOC103334071 LOC103324690 TRNAK-CUU LOC103324163 LOC103328659 LOC103323476 LOC103343967 LOC103339401 LOC103340176 LOC103324859 LOC103324866 LOC103328689 LOC103319023 LOC103332801 LOC103323154 LOC103324279 LOC103336386 LOC103338662 LOC103343792 LOC103336772 LOC103330318 LOC103320168
LOC103343663 LOC103330360 LOC103325161 LOC103337156 LOC103322634 LOC103328617 LOC103323037 LOC103338012 LOC103330410 LOC107882019 LOC103342180 LOC103336148 LOC103344097 LOC103333927 LOC103342993 LOC103324884 LOC103336328 LOC103326414 LOC103339167 LOC103327251 LOC103322529 LOC103333658 LOC103324188 LOC103329450 LOC103339835
LOC103331524 LOC103327667 LOC107881552 LOC103323216 LOC103333540 LOC103324626 LOC103332185 LOC103333539 LOC103330341 TRNAL-AAG LOC103335611 LOC103343643 LOC103342938 LOC103343455 LOC103341635 LOC107880881 LOC103341698 TRNAD-GUC LOC103340564 LOC103340025 LOC103334116 LOC103330251 LOC103340637 LOC103340368 LOC103341241
LOC103324943 LOC103319365 LOC103342316 LOC107880911 LOC103325719 LOC103332085 LOC103333657 LOC107881115 LOC103343824 LOC103330112 LOC103326366 LOC103330800 LOC103322009 LOC103340635 LOC103330220 LOC103326501 LOC103326659 LOC103322498 LOC107880318 LOC103325250 LOC103332093 LOC103321298 LOC103335805 LOC107880296 LOC107881002
LOC103344579 LOC103328250 LOC103338584 LOC103327849 LOC103322930 LOC103326769 LOC103324179 LOC103321088 LOC103320331 LOC103328005 LOC103338554 LOC107880981 LOC103328272 LOC103319010 LOC103336888 LOC103342149 LOC103330706 LOC103334982 LOC103318576 LOC103327385 LOC103320351 LOC103322650 LOC103328414

Regulon: LOC103331800 targets
